A KEGG organism pathway
Organism: Paraprevotella clara (Prokaryotes > Bacteria > Bacteroidota > Paraprevotella)
Projected from a reference pathway through KEGG orthologs, so not all of it need apply to this organism.

[Reaction sequence 1 (genes listed for only part of it)]
Step 1: Chorismate <=> Isochorismate (R01717, EC 5.4.4.2). Catalysed by isochorismate synthase: PC1C4_06750.
Step 2: Isochorismate => 2-Succinyl-5-enolpyruvyl-6-hydroxy-3-cyclohexene-1-carboxylate. Isochorismate + 2-Oxoglutarate <=> 2-Succinyl-5-enolpyruvyl-6-hydroxy-3-cyclohexene-1-carboxylate + CO2 (R08165, EC 2.2.1.9). Catalysed by 2-succinyl-5-enolpyruvyl-6-hydroxy-3-cyclohexene-1-carboxylate synthase: menD (PC1C4_06740).
Step 3: 2-Succinyl-5-enolpyruvyl-6-hydroxy-3-cyclohexene-1-carboxylate => (1R,6R)-6-Hydroxy-2-succinylcyclohexa-2,4-diene-1-carboxylate. Reaction R08166. No gene is listed for this step.
Step 4: (1R,6R)-6-Hydroxy-2-succinylcyclohexa-2,4-diene-1-carboxylate => 2-Succinylbenzoate. 2-Succinylbenzoate + H2O <=> (1R,6R)-6-Hydroxy-2-succinylcyclohexa-2,4-diene-1-carboxylate (R04031, EC 4.2.1.113). Catalysed by o-succinylbenzoate synthase: PC1C4_06640.
Step 5: 2-Succinylbenzoate => 2-Succinylbenzoyl-CoA. ATP + 2-Succinylbenzoate + CoA <=> AMP + Diphosphate + 2-Succinylbenzoyl-CoA (R04030, EC 6.2.1.26). Catalysed by o-succinylbenzoate---CoA ligase: PC1C4_06630.
Step 6: 2-Succinylbenzoyl-CoA <=> 1,4-Dihydroxy-2-naphthoyl-CoA. 2-Succinylbenzoyl-CoA <=> 1,4-Dihydroxy-2-naphthoyl-CoA + H2O (R07263, EC 4.1.3.36). Catalysed by naphthoate synthase: menB (PC1C4_06730).
Step 7: 1,4-Dihydroxy-2-naphthoyl-CoA => 1,4-Dihydroxy-2-naphthoate. Reaction R07262. No gene is listed for this step.
Step 8: 1,4-Dihydroxy-2-naphthoate + all-trans-Polyprenyl diphosphate => Demethylmenaquinol. all-trans-Polyprenyl diphosphate + 1,4-Dihydroxy-2-naphthoate <=> Demethylmenaquinol + Diphosphate + CO2 (R10757, EC 2.5.1.74). Catalysed by 1,4-dihydroxy-2-naphthoate polyprenyltransferase: menA (PC1C4_21110).
Step 9: Demethylmenaquinol => Menaquinol. Demethylmenaquinol + S-Adenosyl-L-methionine <=> Menaquinol + S-Adenosyl-L-homocysteine (R09736, EC 2.1.1.163). Catalysed by demethylmenaquinone methyltransferase / 2-methoxy-6-polyprenyl-1,4-benzoquinol methylase: menG (PC1C4_29470).

[Further reactions]
- 2-Methoxy-6-all-trans-polyprenyl-1,4-benzoquinol => 5-Methoxy-2-methyl-3-(all-trans-polyprenyl)benzene-1,4-diol. S-Adenosyl-L-methionine + 2-Methoxy-6-all-trans-polyprenyl-1,4-benzoquinol <=> S-Adenosyl-L-homocysteine + 5-Methoxy-2-methyl-3-(all-trans-polyprenyl)benzene-1,4-diol (R09737, EC 2.1.1.201). Catalysed by demethylmenaquinone methyltransferase / 2-methoxy-6-polyprenyl-1,4-benzoquinol methylase: menG.
- 2-Polyprenyl-6-methoxy-1,4-benzoquinone + S-Adenosyl-L-methionine <=> 2-Polyprenyl-3-methyl-6-methoxy-1,4-benzoquinone + S-Adenosyl-L-homocysteine (R08774). Catalysed by demethylmenaquinone methyltransferase / 2-methoxy-6-polyprenyl-1,4-benzoquinol methylase: menG.

The pathway described above: Ubiquinone and other terpenoid-quinone biosynthesis - Paraprevotella clara
KEGG pathway pclr00130
Class: Metabolism > Metabolism of cofactors and vitamins
